Pathway: Arginine and proline metabolism - Sphingomonas glaciei
KEGG pathway sglc00330
Organism: Sphingomonas glaciei (Prokaryotes > Bacteria > Alphaproteobacteria > Sphingomonas)
The steps and any description are KEGG's general ones. This genome's genes are matched to them by orthology.
Class: Metabolism > Amino acid metabolism

Proline degradation, proline => glutamate (module M00970, complete in this genome):
Step 1: L-Proline => (S)-1-Pyrroline-5-carboxylate. L-Proline + Quinone <=> (S)-1-Pyrroline-5-carboxylate + Hydroquinone (R01253, EC 1.5.5.2). Catalysed by RHH-type transcriptional regulator, proline utilization regulon repressor / proline dehydrogenase / delta 1-pyrroline-5-carboxylate dehydrogenase: putA (M1K48_02390).
Step 2: (S)-1-Pyrroline-5-carboxylate <=> L-Glutamate 5-semialdehyde. L-Glutamate 5-semialdehyde <=> (S)-1-Pyrroline-5-carboxylate + H2O (R03314). Non-enzymatic.
Step 3: L-Glutamate 5-semialdehyde => L-Glutamate. L-Glutamate 5-semialdehyde + NADP+ + H2O <=> L-Glutamate + NADPH + H+ (R13148, EC 1.2.1.88). Catalysed by RHH-type transcriptional regulator, proline utilization regulon repressor / proline dehydrogenase / delta 1-pyrroline-5-carboxylate dehydrogenase: putA.

Arginine succinyltransferase pathway, arginine => glutamate (module M00879, partly present):
Step 1: L-Arginine => N2-Succinyl-L-arginine. Succinyl-CoA + L-Arginine <=> CoA + N2-Succinyl-L-arginine (R00832, EC 2.3.1.109). Catalysed by arginine N-succinyltransferase: M1K48_04785.
Step 2: N2-Succinyl-L-arginine => N2-Succinyl-L-ornithine. N2-Succinyl-L-arginine + 2 H2O <=> N2-Succinyl-L-ornithine + CO2 + 2 Ammonia (R04189, EC 3.5.3.23). Catalysed by succinylarginine dihydrolase: M1K48_04790.
Step 3: N2-Succinyl-L-ornithine => N-Succinyl-L-glutamate 5-semialdehyde. Reaction R04217. No gene is listed for this step.
Step 4: N-Succinyl-L-glutamate 5-semialdehyde => N-Succinyl-L-glutamate. N-Succinyl-L-glutamate 5-semialdehyde + NAD+ + H2O <=> N-Succinyl-L-glutamate + NADH + H+ (R05049, EC 1.2.1.71). Catalysed by succinylglutamic semialdehyde dehydrogenase: astD (M1K48_05235).
Step 5: N-Succinyl-L-glutamate => L-Glutamate. Reaction R00411. No gene is listed for this step.

Proline biosynthesis, glutamate => proline (module M00015, partly present):
Step 1: L-Glutamate => L-Glutamyl 5-phosphate. ATP + L-Glutamate <=> ADP + L-Glutamyl 5-phosphate (R00239, EC 2.7.2.11). Catalysed by glutamate 5-kinase: proB (M1K48_03190).
Step 2: L-Glutamyl 5-phosphate => L-Glutamate 5-semialdehyde. L-Glutamate 5-semialdehyde + Orthophosphate + NADP+ <=> L-Glutamyl 5-phosphate + NADPH + H+ (R03313, EC 1.2.1.41). Catalysed by glutamate-5-semialdehyde dehydrogenase: M1K48_03195.
Step 3: L-Glutamate 5-semialdehyde <=> (S)-1-Pyrroline-5-carboxylate. L-Glutamate 5-semialdehyde <=> (S)-1-Pyrroline-5-carboxylate + H2O (R03314). Non-enzymatic.
Step 4: (S)-1-Pyrroline-5-carboxylate <=> L-Proline. Reaction R01251. No gene is listed for this step.

Further reactions:
  L-Ornithine => Putrescine. L-Ornithine <=> Putrescine + CO2 (R00670, EC 4.1.1.17). Catalysed by ornithine decarboxylase: M1K48_02570.
  4-Guanidinobutanamide => 4-Guanidinobutanoate. 4-Guanidinobutanamide + H2O <=> 4-Guanidinobutanoate + Ammonia (R03180, EC 3.5.1.4). Catalysed by amidase: M1K48_09555.
  Agmatine => N-Carbamoylputrescine. Agmatine + H2O <=> N-Carbamoylputrescine + Ammonia (R01416, EC 3.5.3.12). Catalysed by agmatine deiminase: M1K48_14185.
  N-Carbamoylputrescine => Putrescine. N-Carbamoylputrescine + H2O <=> Putrescine + CO2 + Ammonia (R01152, EC 3.5.1.53). Catalysed by N-carbamoylputrescine amidase: aguB (M1K48_14180).
  L-Glutamate 5-semialdehyde => L-Glutamate. L-Glutamate 5-semialdehyde + NAD+ + H2O <=> L-Glutamate + NADH + H+ (R00245, EC 1.2.1.88). Catalysed by RHH-type transcriptional regulator, proline utilization regulon repressor / proline dehydrogenase / delta 1-pyrroline-5-carboxylate dehydrogenase: putA.
  (S)-1-Pyrroline-5-carboxylate => L-Glutamate. (S)-1-Pyrroline-5-carboxylate + NAD+ + 2 H2O <=> L-Glutamate + NADH + H+ (R00707, EC 1.2.1.88). Catalysed by RHH-type transcriptional regulator, proline utilization regulon repressor / proline dehydrogenase / delta 1-pyrroline-5-carboxylate dehydrogenase: putA.
  L-4-Hydroxyglutamate semialdehyde => L-erythro-4-Hydroxyglutamate. L-erythro-4-Hydroxyglutamate + NADH + H+ <=> L-4-Hydroxyglutamate semialdehyde + NAD+ + H2O (R05051, EC 1.2.1.88). Catalysed by RHH-type transcriptional regulator, proline utilization regulon repressor / proline dehydrogenase / delta 1-pyrroline-5-carboxylate dehydrogenase: putA.
  L-1-Pyrroline-3-hydroxy-5-carboxylate => L-erythro-4-Hydroxyglutamate. L-1-Pyrroline-3-hydroxy-5-carboxylate + NAD+ + 2 H2O <=> L-erythro-4-Hydroxyglutamate + NADH + H+ (R04444, EC 1.2.1.88). Catalysed by RHH-type transcriptional regulator, proline utilization regulon repressor / proline dehydrogenase / delta 1-pyrroline-5-carboxylate dehydrogenase: putA.
  L-1-Pyrroline-3-hydroxy-5-carboxylate => L-erythro-4-Hydroxyglutamate. L-1-Pyrroline-3-hydroxy-5-carboxylate + NADP+ + 2 H2O <=> L-erythro-4-Hydroxyglutamate + NADPH + H+ (R04445, EC 1.2.1.88). Catalysed by RHH-type transcriptional regulator, proline utilization regulon repressor / proline dehydrogenase / delta 1-pyrroline-5-carboxylate dehydrogenase: putA.

Modules complete in this genome:
  Proline degradation, proline => glutamate (M00970)
